A KEGG organism pathway
Organism: Duganella dendranthematis (Prokaryotes > Bacteria > Betaproteobacteria > Duganella)
Projected from a reference pathway through KEGG orthologs, so not all of it need apply to this organism.

Reaction sequence 1:
1. Uracil <=> 5,6-Dihydrouracil. 5,6-Dihydrouracil + NAD+ <=> Uracil + NADH + H+ (R00977, EC 1.3.1.1). Catalysed by dihydropyrimidine dehydrogenase (NAD+) subunit PreT: HH213_16805; dihydropyrimidine dehydrogenase (NAD+) subunit PreA: preA (HH213_16810).
2. 5,6-Dihydrouracil <=> 3-Ureidopropionate. 5,6-Dihydrouracil + H2O <=> 3-Ureidopropionate (R02269, EC 3.5.2.2). Catalysed by dihydropyrimidinase: hydA (HH213_16820).
3. 3-Ureidopropionate <=> beta-Alanine. 3-Ureidopropionate + H2O <=> beta-Alanine + CO2 + Ammonia (R00905, EC 3.5.1.6). Catalysed by beta-ureidopropionase / N-carbamoyl-L-amino-acid hydrolase: HH213_16825, HH213_16845.
4. New starting compound: Thymine => (R)-5,6-Dihydrothymine. (R)-5,6-Dihydrothymine + NAD+ <=> Thymine + NADH + H+ (R11026, EC 1.3.1.1). Catalysed by dihydropyrimidine dehydrogenase (NAD+) subunit PreT: HH213_16805; dihydropyrimidine dehydrogenase (NAD+) subunit PreA: preA.
5. (R)-5,6-Dihydrothymine => (R)-3-Ureidoisobutyrate. (R)-5,6-Dihydrothymine + H2O <=> (R)-3-Ureidoisobutyrate (R03055, EC 3.5.2.2). Catalysed by dihydropyrimidinase: hydA.
6. (R)-3-Ureidoisobutyrate => (R)-3-Amino-2-methylpropanoate. (R)-3-Ureidoisobutyrate + H2O <=> (R)-3-Amino-2-methylpropanoate + CO2 + Ammonia (R04666, EC 3.5.1.6). Catalysed by beta-ureidopropionase / N-carbamoyl-L-amino-acid hydrolase: HH213_16825, HH213_16845.

Further reactions:
  Propanoyl-CoA <=> Propenoyl-CoA. Electron-transferring flavoprotein + Propanoyl-CoA <=> Reduced electron-transferring flavoprotein + Propenoyl-CoA (R04432, EC 1.3.8.1). Catalysed by butyryl-CoA dehydrogenase: HH213_10490.
  3-Oxopropanoate => Acetyl-CoA. 3-Oxopropanoate + CoA + NAD+ <=> Acetyl-CoA + CO2 + NADH + H+ (R00705, EC 1.2.1.18, 1.2.1.27). Catalysed by malonate-semialdehyde dehydrogenase (acetylating) / methylmalonate-semialdehyde dehydrogenase: HH213_16800.
  3-Oxopropanoate => Acetyl-CoA. 3-Oxopropanoate + CoA + NADP+ <=> Acetyl-CoA + CO2 + NADPH + H+ (R00706, EC 1.2.1.18). Catalysed by malonate-semialdehyde dehydrogenase (acetylating) / methylmalonate-semialdehyde dehydrogenase: HH213_16800.
  3-Oxopropanoate <=> beta-Alanine. L-Alanine + 3-Oxopropanoate <=> Pyruvate + beta-Alanine (R00907, EC 2.6.1.18). Catalysed by beta-alanine--pyruvate transaminase: HH213_16790.
  beta-Alanine => Pantothenate. ATP + (R)-Pantoate + beta-Alanine <=> AMP + Diphosphate + Pantothenate (R02473, EC 6.3.2.1). Catalysed by pantoate--beta-alanine ligase: HH213_00825.
  L-Aspartate => beta-Alanine. L-Aspartate <=> beta-Alanine + CO2 (R00489, EC 4.1.1.11). Catalysed by aspartate 1-decarboxylase: HH213_12865.
  3-Aminopropanal => beta-Alanine. 3-Aminopropanal + NAD+ + H2O <=> beta-Alanine + NADH + H+ (R00904, EC 1.2.1.3). Catalysed by aldehyde dehydrogenase (NAD+): HH213_10030, HH213_16735.
  4-Aminobutyraldehyde => 4-Aminobutanoate. 4-Aminobutyraldehyde + NAD+ + H2O <=> 4-Aminobutanoate + NADH + H+ (R02549, EC 1.2.1.3). Catalysed by aldehyde dehydrogenase (NAD+): HH213_10030, HH213_16735.

The pathway described above: beta-Alanine metabolism - Duganella dendranthematis
KEGG pathway dug00410
Class: Metabolism > Metabolism of other amino acids

Modules complete in this genome:
  Pyrimidine degradation, uracil => beta-alanine, thymine => 3-aminoisobutanoate (M00046)
